5-phospho-alpha-D-ribose 1-diphosphate biosynthesis in Filibacter tadaridae

Class: Metabolic intermediate biosynthesis. Proteins placed by automatic annotation (unreviewed entries).

Sub-pathway: 5-phospho-alpha-D-ribose 1-diphosphate from D-ribose 5-phosphate (route I)
Step 1 of 1: ribose-phosphate diphosphokinase (EC 2.7.6.1). Genes: prs (FILTAD_00180, A0A3P5WVF6)
  D-ribose 5-phosphate + ATP = 5-phospho-alpha-D-ribose 1-diphosphate + AMP + H(+) [RHEA:15609]

Not placed at a step:
Member: phosphopentomutase (EC 5.4.2.7). Genes: deoB (FILTAD_02068, A0A3P5XER3)
  alpha-D-ribose 1-phosphate = D-ribose 5-phosphate [RHEA:18793]
  2-deoxy-alpha-D-ribose 1-phosphate = 2-deoxy-D-ribose 5-phosphate [RHEA:27658]
